Prostacyclin signalling through prostacyclin receptor

Organism: Sus scrofa
Source: Reactome R-SSC-392851

Inferred computationally, by protein orthology, from the curated human pathway; names of forms and residue numbers follow that pathway's proteins.

PMID: 11413156, 17164137

Part of: Platelet homeostasis

Steps (the source gives no order):

1. IP receptor can bind prostacyclin
PTGIR [plasma membrane] + PGI2 [extracellular region] => PTGIR:PGI2 [plasma membrane]
Where:
  PGI2 = prostaglandin I2(1-)
  PTGIR:PGI2 = complex of PTGIR, PGI2
PMID: 2474350, 7512962, 7514139, 12446735, 7532011

2. PTGIR binds PTGIR agonists
PTGIR agonists [extracellular region] + PTGIR [plasma membrane] => PTGIR:PTGIR agonists [plasma membrane]
Where:
  PTGIR agonists = any of LRX-15, iloprost, MRE-269 (GLYPO)
  LRX-15 = treprostinil [Guide to Pharmacology:5820]
  iloprost = iloprost [Guide to Pharmacology:1895]
  PTGIR:PTGIR agonists = complex of PTGIR agonists, PTGIR
PMID: 33679065, 10634944, 33801460, 32362477, 17545310, 22480736

Members (2): GLYPO, PTGIR